N-acetylmuramate degradation in Priestia koreensis

Class: Amino-sugar metabolism. Proteins placed by automatic annotation (unreviewed entries).

Member: N-acetylmuramic acid 6-phosphate etherase (EC 4.2.1.126). Genes: murQ (AMD01_16535, A0A0M0KWI5)
  N-acetyl-D-muramate 6-phosphate + H2O = N-acetyl-D-glucosamine 6-phosphate + (R)-lactate [RHEA:26410]
